A KEGG organism pathway
Organism: Novosphingobium ginsenosidimutans (Prokaryotes > Bacteria > Alphaproteobacteria > Novosphingobium)
Projected from a reference pathway through KEGG orthologs, so not all of it need apply to this organism.

[Reaction sequence 1]
1) L-Aspartate => Iminoaspartate. L-Aspartate + Oxygen <=> Iminoaspartate + Hydrogen peroxide (R00481, EC 1.4.3.16). Catalysed by L-aspartate oxidase: nadB (FRF71_07595).
2) Iminoaspartate => Quinolinate. Quinolinate + 2 H2O + Orthophosphate <=> Iminoaspartate + Glycerone phosphate (R04292, EC 2.5.1.72). Catalysed by quinolinate synthase: nadA (FRF71_04040).
3) Quinolinate => Nicotinate D-ribonucleotide. Nicotinate D-ribonucleotide + Diphosphate + CO2 <=> Quinolinate + 5-Phospho-alpha-D-ribose 1-diphosphate (R03348, EC 2.4.2.19). Catalysed by nicotinate-nucleotide pyrophosphorylase (carboxylating): nadC (FRF71_05790).
4) Nicotinate D-ribonucleotide <=> Deamino-NAD+. ATP + Nicotinate D-ribonucleotide <=> Diphosphate + Deamino-NAD+ (R03005, EC 2.7.7.18). Catalysed by nicotinate-nucleotide adenylyltransferase: FRF71_06365.
5) Deamino-NAD+ => NAD+. ATP + Deamino-NAD+ + L-Glutamine + H2O <=> AMP + Diphosphate + NAD+ + L-Glutamate (R00257, EC 6.3.5.1). Catalysed by NAD+ synthase (glutamine-hydrolysing): FRF71_06405.

[Further reactions]
Maleamate => Maleic acid. Maleic acid + Ammonia <=> Maleamate + H2O (R03540, EC 3.5.1.107). Catalysed by maleamate amidohydrolase: FRF71_10785, FRF71_11020.
Maleic acid <=> Fumarate (R01087, EC 5.2.1.1). Catalysed by maleate isomerase: FRF71_10925.
Succinate semialdehyde => Succinate. Succinate semialdehyde + NAD+ + H2O <=> Succinate + NADH + H+ (R00713, EC 1.2.1.16). Catalysed by succinate-semialdehyde dehydrogenase / glutarate-semialdehyde dehydrogenase: FRF71_14425.
Succinate semialdehyde => Succinate. Succinate semialdehyde + NADP+ + H2O <=> Succinate + NADPH + H+ (R00714, EC 1.2.1.16, 1.2.1.79). Catalysed by succinate-semialdehyde dehydrogenase / glutarate-semialdehyde dehydrogenase: FRF71_14425.
Nicotinate D-ribonucleotide => Nicotinate D-ribonucleoside. Nicotinate D-ribonucleotide + H2O <=> Nicotinate D-ribonucleoside + Orthophosphate (R03346, EC 3.1.3.5). Catalysed by 5'-nucleotidase: FRF71_07430; 5'/3'-nucleotidase: surE (FRF71_08725).
Deamino-NAD+ => Nicotinate D-ribonucleotide. Deamino-NAD+ + H2O <=> AMP + Nicotinate D-ribonucleotide (R03004, EC 3.6.1.22, 3.6.1.9). Catalysed by NAD+ diphosphatase: nudC (FRF71_02225); nucleoside triphosphate diphosphatase: mazG (FRF71_13525).
NAD+ => Nicotinamide D-ribonucleotide. NAD+ + H2O <=> AMP + Nicotinamide D-ribonucleotide (R00103, EC 3.6.1.22, 3.6.1.9). Catalysed by NAD+ diphosphatase: nudC; nucleoside triphosphate diphosphatase: mazG.
Nicotinamide D-ribonucleotide <=> NAD+. ATP + Nicotinamide D-ribonucleotide <=> Diphosphate + NAD+ (R00137, EC 2.7.7.18). Catalysed by nicotinate-nucleotide adenylyltransferase: FRF71_06365.
NAD+ => NADP+. ATP + NAD+ <=> ADP + NADP+ (R00104, EC 2.7.1.23). Catalysed by NAD+ kinase: FRF71_12455.
NAD+ <=> NADP+. NADPH + NAD+ <=> NADP+ + NADH (R00112, EC 1.6.1.1). Catalysed by NAD(P) transhydrogenase: FRF71_10130.
NAD+ => Nicotinamide. NAD+ + Histone N6-acetyl-L-lysine + H2O <=> Nicotinamide + Histone-L-lysine + O-Acetyl-ADP-ribose + H+ (R10633, EC 2.3.1.286). Catalysed by NAD-dependent protein deacetylase/lipoamidase: FRF71_03825.
NAD+ => Nicotinamide. NAD+ + Protein N6-acetyl-L-lysine + H2O <=> Nicotinamide + Protein lysine + O-Acetyl-ADP-ribose + H+ (R10634, EC 2.3.1.286). Catalysed by NAD-dependent protein deacetylase/lipoamidase: FRF71_03825.
NAD+ <=> NADP+. NADPH + NAD+ + H+ <=> NADP+ + NADH + H+ (R13176, EC 7.1.1.1). Catalysed by proton-translocating NAD(P)+ transhydrogenase subunit alpha: FRF71_14695, FRF71_14705; proton-translocating NAD(P)+ transhydrogenase subunit beta: FRF71_14690.
Nicotinamide D-ribonucleotide => Nicotinate D-ribonucleotide. Nicotinamide D-ribonucleotide + H2O <=> Nicotinate D-ribonucleotide + Ammonia (R02322, EC 3.5.1.42). Catalysed by nicotinamide-nucleotide amidase: FRF71_09665, FRF71_13475.
Nicotinamide D-ribonucleotide => Nicotinamide-beta-riboside. Nicotinamide D-ribonucleotide + H2O <=> Nicotinamide-beta-riboside + Orthophosphate (R02323, EC 3.1.3.5). Catalysed by 5'-nucleotidase: FRF71_07430; 5'/3'-nucleotidase: surE.

The pathway described above: Nicotinate and nicotinamide metabolism - Novosphingobium ginsenosidimutans
KEGG pathway ngf00760
Class: Metabolism > Metabolism of cofactors and vitamins

[Modules complete in this genome]
NAD biosynthesis, aspartate => quinolinate => NAD (M00115)
